Rhodobacteraceae bacterium nBUS_22
==================================

Carbohydrate-active enzymes of this genome, by CAZy family (locus or protein name [GenBank protein]).
Taxonomy ID: 3395326
Lineage: cellular organisms; Bacteria; Pseudomonadati; Pseudomonadota; Alphaproteobacteria; Rhodobacterales; Paracoccaceae; unclassified Paracoccaceae
Glycoside Hydrolases (GH) in 17 proteins; GlycosylTransferases (GT) in 20 proteins; Carbohydrate Esterases (CE) in 5 proteins; Carbohydrate-Binding Modules (CBM) in 3 proteins

GH1
  ACMAY8_09970 [XXK33024.1]
GH2
  ACMAY8_01055 [XXK34878.1]
GH4
  ACMAY8_10100 [XXK33047.1]
  ACMAY8_01085 [XXK34883.1]
GH20
  ACMAY8_17075 [XXK34341.1]
GH23
  ACMAY8_01855 [XXK35023.1]
GH31
  ACMAY8_10595 [XXK33138.1]
GH38
  ACMAY8_01470 [XXK34953.1]
GH42
  ACMAY8_10075 [XXK33043.1]
GH43+CBM91
  ACMAY8_01075 [XXK34881.1]
GH103
  ACMAY8_15950 [XXK34137.1]
GH108
  ACMAY8_00305 [XXK34734.1]
GH188
  ACMAY8_10540 [XXK33127.1]
GHnc
  ACMAY8_17550 [XXK34430.1]
  ACMAY8_16965 [XXK34320.1]
  ACMAY8_10245 (MltG) [XXK36528.1]
  ACMAY8_14050 [XXK33782.1]
GT2
  ACMAY8_04995 [XXK35602.1]
  ACMAY8_07890 [XXK36126.1]
  ACMAY8_06825 [XXK35929.1]
  ACMAY8_15785 (fragment) [XXK34105.1]
GT4
  ACMAY8_17650 (fragment) [XXK36592.1]
GT19
  ACMAY8_09570 (LpxB) [XXK36441.1]
GT28
  ACMAY8_12915 [XXK33574.1]
GT30
  ACMAY8_12765 [XXK33545.1]
  ACMAY8_15370 [XXK34028.1]
GT41
  ACMAY8_04280 [XXK35463.1]
GT51
  ACMAY8_03480 [XXK35318.1]
  ACMAY8_15605 [XXK34073.1]
  ACMAY8_10290 [XXK33084.1]
  ACMAY8_15790 (fragment) [XXK34106.1]
GT107+GT107
  ACMAY8_06130 [XXK35815.1]
GT119
  ACMAY8_02220 (RodA) [XXK35087.1]
  ACMAY8_12920 [XXK33575.1]
GTnc
  ACMAY8_02210 [XXK35085.1]
  ACMAY8_07940 [XXK36136.1]
  ACMAY8_07955 (fragment) [XXK36139.1]
CE4
  ACMAY8_01830 (PuuE) [XXK35018.1]
CE9
  ACMAY8_17110 (NagA) [XXK34348.1]
  ACMAY8_14030 [XXK33778.1]
CE11
  ACMAY8_12880 (LpxC) [XXK33567.1]
CE15
  ACMAY8_01445 [XXK34948.1]
CBM50
  ACMAY8_12525 [XXK33500.1]
  ACMAY8_09240 [XXK36377.1]